Pathway: Valine, leucine and isoleucine degradation - Microbacterium paludicola
KEGG pathway mpal00280
Organism: Microbacterium paludicola (Prokaryotes > Bacteria > Actinomycetota > Microbacterium)
The steps and any description are KEGG's general ones. This genome's genes are matched to them by orthology.
Class: Metabolism > Amino acid metabolism

[Reactions]
- L-Leucine <=> 4-Methyl-2-oxopentanoate. L-Leucine + 2-Oxoglutarate <=> 4-Methyl-2-oxopentanoate + L-Glutamate (R01090, EC 2.6.1.42). Catalysed by branched-chain amino acid aminotransferase: BO218_03885.
- 4-Methyl-2-oxopentanoate + Thiamin diphosphate => 3-Methyl-1-hydroxybutyl-ThPP. 4-Methyl-2-oxopentanoate + Thiamin diphosphate <=> 3-Methyl-1-hydroxybutyl-ThPP + CO2 (R07601, EC 1.2.4.4). Catalysed by 2-oxoisovalerate dehydrogenase E1 component subunit alpha: BO218_11870; 2-oxoisovalerate dehydrogenase E1 component subunit beta: BO218_11875.
- 3-Methyl-1-hydroxybutyl-ThPP + Enzyme N6-(lipoyl)lysine <=> [Dihydrolipoyllysine-residue (2-methylpropanoyl)transferase] S-(3-methylbutanoyl)dihydrolipoyllysine + Thiamin diphosphate (R07602, EC 1.2.4.4). Catalysed by 2-oxoisovalerate dehydrogenase E1 component subunit alpha: BO218_11870; 2-oxoisovalerate dehydrogenase E1 component subunit beta: BO218_11875.
- [Dihydrolipoyllysine-residue (2-methylpropanoyl)transferase] S-(3-methylbutanoyl)dihydrolipoyllysine => 3-Methylbutanoyl-CoA + Enzyme N6-(dihydrolipoyl)lysine. 3-Methylbutanoyl-CoA + Enzyme N6-(dihydrolipoyl)lysine <=> CoA + [Dihydrolipoyllysine-residue (2-methylpropanoyl)transferase] S-(3-methylbutanoyl)dihydrolipoyllysine (R04097, EC 2.3.1.168). Catalysed by 2-oxoisovalerate dehydrogenase E2 component (dihydrolipoyl transacylase): BO218_11880.
- Enzyme N6-(dihydrolipoyl)lysine => Enzyme N6-(lipoyl)lysine. Enzyme N6-(dihydrolipoyl)lysine + NAD+ <=> Enzyme N6-(lipoyl)lysine + NADH + H+ (R07618, EC 1.8.1.4). Catalysed by dihydrolipoyl dehydrogenase: BO218_04655, BO218_05415.
- Propanoyl-CoA => (S)-Methylmalonyl-CoA. ATP + Propanoyl-CoA + HCO3- <=> ADP + Orthophosphate + (S)-Methylmalonyl-CoA (R01859, EC 6.4.1.3). Catalysed by acetyl-CoA/propionyl-CoA/long-chain acyl-CoA carboxylase, biotin carboxylase, biotin carboxyl carrier protein: BO218_14890; propionyl-CoA/long-chain acyl-CoA carboxylase carboxyl transferase subunit: BO218_14925.
- L-Leucine <=> 4-Methyl-2-oxopentanoate. L-Leucine + H2O + NAD+ <=> 4-Methyl-2-oxopentanoate + Ammonia + NADH + H+ (R01088, EC 1.4.1.9). Catalysed by leucine dehydrogenase: BO218_01325.
- 3-Methyl-2-oxobutanoic acid + Thiamin diphosphate => 2-Methyl-1-hydroxypropyl-ThPP. 3-Methyl-2-oxobutanoic acid + Thiamin diphosphate <=> 2-Methyl-1-hydroxypropyl-ThPP + CO2 (R07599, EC 1.2.4.4). Catalysed by 2-oxoisovalerate dehydrogenase E1 component subunit alpha: BO218_11870; 2-oxoisovalerate dehydrogenase E1 component subunit beta: BO218_11875.
- 2-Methyl-1-hydroxypropyl-ThPP + Enzyme N6-(lipoyl)lysine <=> [Dihydrolipoyllysine-residue (2-methylpropanoyl)transferase] S-(2-methylpropanoyl)dihydrolipoyllysine + Thiamin diphosphate (R07600, EC 1.2.4.4). Catalysed by 2-oxoisovalerate dehydrogenase E1 component subunit alpha: BO218_11870; 2-oxoisovalerate dehydrogenase E1 component subunit beta: BO218_11875.
- (S)-3-Methyl-2-oxopentanoic acid + Thiamin diphosphate => 2-Methyl-1-hydroxybutyl-ThPP. (S)-3-Methyl-2-oxopentanoic acid + Thiamin diphosphate <=> 2-Methyl-1-hydroxybutyl-ThPP + CO2 (R07603, EC 1.2.4.4). Catalysed by 2-oxoisovalerate dehydrogenase E1 component subunit alpha: BO218_11870; 2-oxoisovalerate dehydrogenase E1 component subunit beta: BO218_11875.
- Enzyme N6-(lipoyl)lysine + 2-Methyl-1-hydroxybutyl-ThPP => [Dihydrolipoyllysine-residue (2-methylpropanoyl)transferase] S-(2-methylbutanoyl)dihydrolipoyllysine + Thiamin diphosphate. 2-Methyl-1-hydroxybutyl-ThPP + Enzyme N6-(lipoyl)lysine <=> [Dihydrolipoyllysine-residue (2-methylpropanoyl)transferase] S-(2-methylbutanoyl)dihydrolipoyllysine + Thiamin diphosphate (R07604, EC 1.2.4.4). Catalysed by 2-oxoisovalerate dehydrogenase E1 component subunit alpha: BO218_11870; 2-oxoisovalerate dehydrogenase E1 component subunit beta: BO218_11875.
- [Dihydrolipoyllysine-residue (2-methylpropanoyl)transferase] S-(2-methylbutanoyl)dihydrolipoyllysine => (S)-2-Methylbutanoyl-CoA + Enzyme N6-(dihydrolipoyl)lysine. (S)-2-Methylbutanoyl-CoA + Enzyme N6-(dihydrolipoyl)lysine <=> CoA + [Dihydrolipoyllysine-residue (2-methylpropanoyl)transferase] S-(2-methylbutanoyl)dihydrolipoyllysine (R03174, EC 2.3.1.168). Catalysed by 2-oxoisovalerate dehydrogenase E2 component (dihydrolipoyl transacylase): BO218_11880.
- 2-Methylbut-2-enoyl-CoA => (2S,3S)-3-Hydroxy-2-methylbutanoyl-CoA. (2S,3S)-3-Hydroxy-2-methylbutanoyl-CoA <=> 2-Methylbut-2-enoyl-CoA + H2O (R04204, EC 4.2.1.17). Catalysed by enoyl-CoA hydratase: BO218_08595.
- 2-Methylacetoacetyl-CoA => Propanoyl-CoA + Acetyl-CoA. Propanoyl-CoA + Acetyl-CoA <=> CoA + 2-Methylacetoacetyl-CoA (R00927, EC 2.3.1.16). Catalysed by acetyl-CoA acyltransferase: BO218_04540.
- Acetyl-CoA <=> Acetoacetyl-CoA. 2 Acetyl-CoA <=> CoA + Acetoacetyl-CoA (R00238, EC 2.3.1.16, 2.3.1.9). Catalysed by acetyl-CoA C-acetyltransferase: BO218_03960; acetyl-CoA acyltransferase: BO218_04540.
- Acetyl-CoA + Acetoacetyl-CoA => (S)-3-Hydroxy-3-methylglutaryl-CoA. (S)-3-Hydroxy-3-methylglutaryl-CoA + CoA <=> Acetyl-CoA + H2O + Acetoacetyl-CoA (R01978, EC 2.3.3.10). Catalysed by hydroxymethylglutaryl-CoA synthase: BO218_02440.
- [Dihydrolipoyllysine-residue (2-methylpropanoyl)transferase] S-(2-methylpropanoyl)dihydrolipoyllysine => 2-Methylpropanoyl-CoA + Enzyme N6-(dihydrolipoyl)lysine. 2-Methylpropanoyl-CoA + Enzyme N6-(dihydrolipoyl)lysine <=> CoA + [Dihydrolipoyllysine-residue (2-methylpropanoyl)transferase] S-(2-methylpropanoyl)dihydrolipoyllysine (R02662, EC 2.3.1.168). Catalysed by 2-oxoisovalerate dehydrogenase E2 component (dihydrolipoyl transacylase): BO218_11880.
- 2-Methylprop-2-enoyl-CoA => (S)-3-Hydroxyisobutyryl-CoA. 2-Methylprop-2-enoyl-CoA + H2O <=> (S)-3-Hydroxyisobutyryl-CoA (R04224, EC 4.2.1.17). Catalysed by enoyl-CoA hydratase: BO218_08595.
- (S)-3-Hydroxyisobutyrate <=> (S)-Methylmalonate semialdehyde. (S)-3-Hydroxyisobutyrate + NAD+ <=> (S)-Methylmalonate semialdehyde + NADH + H+ (R05066, EC 1.1.1.31). Catalysed by 3-hydroxyisobutyrate dehydrogenase: BO218_12655.
- (S)-Methylmalonate semialdehyde => Methylmalonate. (S)-Methylmalonate semialdehyde + NAD+ + H2O <=> Methylmalonate + NADH + H+ (R03869, EC 1.2.1.3). Catalysed by aldehyde dehydrogenase (NAD+): BO218_05555.
- 3-Methylcrotonyl-CoA <=> 3-Hydroxyisovaleryl-CoA. 3-Hydroxyisovaleryl-CoA <=> 3-Methylcrotonyl-CoA + H2O (R04137, EC 4.2.1.17). Catalysed by enoyl-CoA hydratase: BO218_08595.
- L-Valine <=> 3-Methyl-2-oxobutanoic acid. L-Valine + 2-Oxoglutarate <=> 3-Methyl-2-oxobutanoic acid + L-Glutamate (R01214, EC 2.6.1.42). Catalysed by branched-chain amino acid aminotransferase: BO218_03885.
- L-Valine <=> 3-Methyl-2-oxobutanoic acid. L-Valine + H2O + NAD+ <=> 3-Methyl-2-oxobutanoic acid + Ammonia + NADH + H+ (R01434, EC 1.4.1.9). Catalysed by leucine dehydrogenase: BO218_01325.
- L-Isoleucine <=> (S)-3-Methyl-2-oxopentanoic acid. L-Isoleucine + 2-Oxoglutarate <=> (S)-3-Methyl-2-oxopentanoic acid + L-Glutamate (R02199, EC 2.6.1.42). Catalysed by branched-chain amino acid aminotransferase: BO218_03885.
- L-3-Aminoisobutanoate <=> (S)-Methylmalonate semialdehyde. L-3-Aminoisobutanoate + 2-Oxoglutarate <=> (S)-Methylmalonate semialdehyde + L-Glutamate (R04188, EC 2.6.1.22). Catalysed by 4-aminobutyrate aminotransferase / (S)-3-amino-2-methylpropionate transaminase / 5-aminovalerate transaminase: BO218_06805.
